Sphingolipid metabolism - Deinococcus soli (ex Cha et al. 2016)
KEGG pathway dch00600
Organism: Deinococcus soli (ex Cha et al. 2016) (Prokaryotes > Bacteria > Deinococcota > Deinococcus)
Derived from the reference map by orthology, which does not show that the pathway is active here.
Only part of this genome's gene assignments is listed here.
Class: Metabolism > Lipid metabolism

[Reactions]
Digalactosylceramide => Galactosylceramide. Digalactosylceramide + H2O <=> Galactosylceramide + D-Galactose (R04019, EC 3.2.1.22). Catalysed by alpha-galactosidase: SY84_01460.
Gangliotriaosylceramide-II3 sulfate => Lactosylceramide sulfate. Gangliotriaosylceramide-II3 sulfate + H2O <=> Lactosylceramide sulfate + N-Acetyl-D-galactosamine (R12963, EC 3.2.1.52). Catalysed by hexosaminidase: SY84_00520.
Globoside => alpha-D-Galactosyl-(1->4)-beta-D-galactosyl-(1->4)-beta-D-glucosyl-(1<->1)-ceramide. alpha-D-Galactosyl-(1->4)-beta-D-galactosyl-(1->4)-beta-D-glucosyl-(1<->1)-ceramide + N-Acetyl-D-galactosamine <=> Globoside + H2O (R04184, EC 3.2.1.52). Catalysed by hexosaminidase: SY84_00520.
alpha-D-Galactosyl-(1->4)-beta-D-galactosyl-(1->4)-beta-D-glucosyl-(1<->1)-ceramide => Lactosylceramide. alpha-D-Galactosyl-(1->4)-beta-D-galactosyl-(1->4)-beta-D-glucosyl-(1<->1)-ceramide + H2O <=> D-Galactose + Lactosylceramide (R03618, EC 3.2.1.22). Catalysed by alpha-galactosidase: SY84_01460.
N-Acetyl-D-galactosaminyl-(N-acetylneuraminyl)-D-galactosyl-D-glucosylceramide => GM3. N-Acetyl-D-galactosaminyl-(N-acetylneuraminyl)-D-galactosyl-D-glucosylceramide + H2O <=> GM3 + N-Acetyl-D-galactosamine (R04586, EC 3.2.1.52). Catalysed by hexosaminidase: SY84_00520.
GA2 => Lactosylceramide. GA2 + H2O <=> Lactosylceramide + N-Acetyl-D-galactosamine (R03492, EC 3.2.1.52). Catalysed by hexosaminidase: SY84_00520.
